# Vesicle trafficking > exocytic trafficking > exocytosis regulation

Organism: Dioscorea dumetorum
Source: MapMan bin assignment (PLAZA 5.0)

Vesicle trafficking > exocytic trafficking > exocytosis regulation > Exocyst-associated SCD complex (5):
DDU256G0422, DDU256G0464, DDU272G0272, DDU613G0423, DDU904G0001

Vesicle trafficking > exocytic trafficking > exocytosis regulation > regulatory protein (SCAMP) (5):
DDU693G0898, DDU734G0010, DDU681G0120, DDU509G0148, DDU002G0061

Vesicle trafficking > exocytic trafficking > exocytosis regulation > regulatory protein (NERD1) (1):
- DDU637G0037

Identifier: 22.5.2
Parent bin: Vesicle trafficking > exocytic trafficking
Child terms with annotated genes: Vesicle trafficking > exocytic trafficking > exocytosis regulation > Exocyst-associated SCD complex (5); Vesicle trafficking > exocytic trafficking > exocytosis regulation > regulatory protein (SCAMP) (5); Vesicle trafficking > exocytic trafficking > exocytosis regulation > regulatory protein (NERD1) (1)
